Ligand: ADGRB1
Organism: Ovis aries

Receptors in cell-cell communication lists:
RTN4R: listed by ConnectomeDB2025; inferred from the human pair; PMID 30477585
RTN4RL1: listed by ConnectomeDB2025; inferred from the human pair; PMID 30477585
RTN4RL2: listed by ConnectomeDB2025; inferred from the human pair; PMID 30477585